One subsystem of ccrgem Chondrus 1.3, a genome-scale metabolic model of Chondrus crispus: 22 reactions and 7 genes.

1. Beta-ketoacyl synthase
   H+ + malonyl-CoA + a dodecanoyl-[acp] -> CO2 + a 3-oxo-myristoyl-[acp] + CoA  (cytosol)
   Genes: (CHC_T00009465001_1) or (CHC_T00009465001)

2. 3-oxo-meristoyl-[acyl-carrier protein] reductase
   a 3-oxo-myristoyl-[acp] + NADPH + H+ -> a (3R)-3-hydroxymyristoyl-[acp] + NADP+  (cytosol)
   Genes: (CHC_T00008557001) or (CHC_T00008477001) or (CHC_T00008496001) or (CHC_T00008517001_1)

3. (3R)-3-Hydroxypalmitoyl-[acyl-carrier-protein] hydro-lyase
   a (3R)-3-hydroxymyristoyl-[acp] -> a trans tetradec-2-enoyl-[acp] + H2O  (cytosol)

4. Beta-ketoacyl synthase
   a decanoyl-[acp] + malonyl-CoA + H+ -> CoA + a 3-oxo-dodecanoyl-[acp] + CO2  (cytosol)
   Genes: (CHC_T00009465001_1) or (CHC_T00009465001)

5. 3-oxo-dodecanoyl-[acyl-carrier protein] reductase
   a 3-oxo-dodecanoyl-[acp] + H+ + NADPH -> NADP+ + a (3R)-3-hydroxydodecanoyl-[acp]  (cytosol)
   Genes: (CHC_T00008557001) or (CHC_T00008477001) or (CHC_T00008496001) or (CHC_T00008517001_1)

6. (3R)-3-Hydroxybutanoyl-[acyl-carrier-protein] hydro-lyase
   a (3R)-3-hydroxydodecanoyl-[acp] -> H2O + a (2E)-dodec-2-enoyl-[acp]  (cytosol)

7. Beta-ketoacyl synthase
   a hexanoyl-[acyl-carrier-protein] + H+ + malonyl-CoA -> a 3-oxo-octanoyl-[acp] + CoA + CO2  (cytosol)
   Genes: (CHC_T00009465001_1) or (CHC_T00009465001)

8. 3-oxo-octanoyl-[acyl-carrier protein] reductase
   a 3-oxo-octanoyl-[acp] + H+ + NADPH -> NADP+ + a (3R)-3-hydroxyoctanoyl-[acp]  (cytosol)
   Genes: (CHC_T00008557001) or (CHC_T00008477001) or (CHC_T00008496001) or (CHC_T00008517001_1)

9. (3R)-3-hydroxyoctanoyl-[acyl-carrier protein] hydro-lyase (oct-2-enoyl-[acyl-carrier protein]-forming)
   a (3R)-3-hydroxyoctanoyl-[acp] -> H2O + a trans oct-2-enoyl-[acp]  (cytosol)

10. Dodecanoyl-[acyl-carrier-protein] hydrolase
   a dodecanoyl-[acp] + H2O -> a holo-[acyl-carrier protein] + laurate + H+  (cytosol)

11. Beta-ketoacyl synthase
   malonyl-CoA + H+ + a butyryl-[acp] -> a 3-oxo-hexanoyl-[acp] + CO2 + CoA  (cytosol)
   Genes: (CHC_T00009465001_1) or (CHC_T00009465001)

12. 3-hydroxyhexanoyl-[acyl-carrier protein] reductase
   NADPH + a 3-oxo-hexanoyl-[acp] + H+ -> NADP+ + a (3R)-3-hydroxyhexanoyl-[acp]  (cytosol)
   Genes: (CHC_T00008557001) or (CHC_T00008477001) or (CHC_T00008496001) or (CHC_T00008517001_1)

13. (3R)-3-Hydroxybutanoyl-[acyl-carrier-protein] hydro-lyase
   a (3R)-3-hydroxyhexanoyl-[acp] -> a trans hex-2-enoyl-[acp] + H2O  (cytosol)

14. fatty-acyl-ACP hydrolase
   H2O + a palmitoyl-[acp] -> a holo-[acyl-carrier protein] + palmitate + H+  (cytosol)

15. acetoacetyl-[acyl-carrier protein] reductase
   an acetoacetyl-[acp] + H+ + NADPH -> NADP+ + a (3R)-3-hydroxybutanoyl-[acp]  (cytosol)
   Genes: (CHC_T00008557001) or (CHC_T00008477001) or (CHC_T00008496001) or (CHC_T00008517001_1)

16. (3R)-3-hydroxybutanoyl-[acyl-carrier-protein] hydratase
   a (3R)-3-hydroxybutanoyl-[acp] -> a crotonyl-[acp] + H2O  (cytosol)
   Genes: CHC_T00009190001_1

17. Beta-ketoacyl synthase
   H+ + a myristoyl-[acp] + malonyl-CoA -> CO2 + CoA + a 3-oxo-palmitoyl-[acp]  (cytosol)
   Genes: (CHC_T00009465001_1) or (CHC_T00009465001)

18. 3-oxo-palmitoyl-[acyl-carrier protein] reductase
   a 3-oxo-palmitoyl-[acp] + H+ + NADPH -> NADP+ + a (3R)-3-hydroxypalmitoyl-[acp]  (cytosol)
   Genes: (CHC_T00008557001) or (CHC_T00008477001) or (CHC_T00008496001) or (CHC_T00008517001_1)

19. (3R)-3-hydroxypalmitoyl-[acyl-carrier protein] hydro-lyase (hexadec-2-enoyl-[acyl-carrier protein]-forming)
   a (3R)-3-hydroxypalmitoyl-[acp] -> a trans hexadecenoyl-[acp] + H2O  (cytosol)

20. Beta-ketoacyl synthase
   malonyl-CoA + an octanoyl-[acp] + H+ -> CO2 + CoA + a 3-oxo-decanoyl-[acp]  (cytosol)
   Genes: (CHC_T00009465001_1) or (CHC_T00009465001)

21. 3-oxo-decanoyl-[acyl-carrier protein] reductase
   H+ + a 3-oxo-decanoyl-[acp] + NADPH -> NADP+ + a (3R)-3-hydroxydecanoyl-[acp]  (cytosol)
   Genes: (CHC_T00008557001) or (CHC_T00008477001) or (CHC_T00008496001) or (CHC_T00008517001_1)

22. (3R)-3-hydroxydecanoyl-[acyl-carrier protein] hydro-lyase
   a (3R)-3-hydroxydecanoyl-[acp] -> a (2E)-dec-2-enoyl-[acp] + H2O  (cytosol)

Genes: CHC_T00009465001_1, CHC_T00009465001, CHC_T00008557001, CHC_T00008477001, CHC_T00008496001, CHC_T00008517001_1, CHC_T00009190001_1

Subsystem: palmitate biosynthesis I (type I fatty acid synthase)